Integrated stress response (ISR) signaling pathway - Osmia bicornis bicornis (red mason bee)
KEGG pathway obb04156
Organism: Osmia bicornis bicornis (red mason bee) (Eukaryotes > Animals > Insects > Hymenoptera)
Projected from a reference pathway through KEGG orthologs, so not all of it need apply to this organism.
Class: Cellular Processes > Cell growth and death

[Genes]
- Hsc70-3 (114877568): endoplasmic reticulum chaperone BiP [K09490; EC 5.6.1.10]
- PEK (114871046): eukaryotic translation initiation factor 2-alpha kinase isoform X1 [K08860; EC 2.7.11.1]
- Gcn2 (114874704): eIF-2-alpha kinase GCN2 isoform X1 [K16196; EC 2.7.11.1]
- Atg8a (114874187): gamma-aminobutyric acid receptor-associated protein [K08341]
- Hsp90 (114876886): heat shock protein 83-like [K04079]
- 114880273: heat shock protein 83 [K04079]
- 114878866: coiled-coil-helix-coiled-coil-helix domain-containing protein 2-like [K22758]
- Lon (114882760): lon protease homolog, mitochondrial [K08675; EC 3.4.21.53]
- 114880956: eukaryotic translation initiation factor 2-alpha kinase 1-like [K16194; EC 2.7.11.1]
- eIF2alpha (114875281): eukaryotic translation initiation factor 2 subunit 1 [K03237]
- eIF2beta (114877121): eukaryotic translation initiation factor 2 subunit 2 isoform X1 [K03238]
- eIF2Balpha (114872030): translation initiation factor eIF-2B subunit alpha isoform X1 [K03239]
- eIF2Bbeta (114872142): translation initiation factor eIF-2B subunit beta [K03754]
- eIF2Bgamma (114880074): translation initiation factor eIF-2B subunit gamma [K03241]
- eIF2Bdelta (114877457): translation initiation factor eIF-2B subunit delta isoform X1 [K03680]
- eIF2Bepsilon (114879410): translation initiation factor eIF-2B subunit epsilon [K03240]
- 114880936: serine/threonine-protein phosphatase PP1-beta catalytic subunit isoform X1 [K06269; EC 3.1.3.16]
- 114883233: serine/threonine-protein phosphatase alpha-2 isoform [K06269; EC 3.1.3.16]
- crc (114874933): activating transcription factor of chaperone isoform X1 [K04374]
- Hsc70-5 (114879664): heat shock 70 kDa protein cognate 5 [K04043]
- 114879844: heat shock protein 60A-like [K04077; EC 5.6.1.7]
- Tor (114873371): serine/threonine-protein kinase mTOR [K07203; EC 2.7.11.1]
- raptor (114875182): regulatory-associated protein of mTOR isoform X1 [K07204]
- PRAS40 (114874712): uncharacterized protein LOC114874712 [K16184]
- Lst8 (114880557): target of rapamycin complex subunit lst8 [K08266]
- Tti1 (114876748): TELO2-interacting protein 1 homolog [K20403]
- 114873927: putative glutathione-specific gamma-glutamylcyclotransferase 2 [K07232; EC 4.3.2.7]
- 114875791: putative glutathione-specific gamma-glutamylcyclotransferase 2 [K07232; EC 4.3.2.7]
